Methylglyoxal degradation in Angiostrongylus cantonensis

Class: Secondary metabolite metabolism. Proteins placed by automatic annotation (unreviewed entries).

Other members. Genes: A0A0K0DKF7
